Organism: Sediminitomix flava. Proteins placed by automatic annotation (unreviewed entries).

Member: nitrite reductase (cytochrome; ammonia-forming) (EC 1.7.2.2). Genes: nrfA (BC781_102604, A0A315ZBV2)
  6 Fe(III)-[cytochrome c] + NH4(+) + 2 H2O = 6 Fe(II)-[cytochrome c] + nitrite + 8 H(+) [RHEA:13089]
Other members. Genes: BC781_102421 (A0A315ZBC2)

Pathway: nitrate reduction (assimilation) (nitrogen metabolism) in Sediminitomix flava.
